EMBL GEMs Desulfosporosinus acididurans M1: Aromatic Acid Breakdown
Organism: Desulfosporosinus acididurans M1
3 reactions and 2 genes.
The model file names no subsystems; reactions are grouped by the subsystem or pathway that their identifiers have in BiGG, VMH, KEGG or MetaCyc, so a group may be only a fragment of its pathway.

- H+ [periplasm] + 3 Hydroxyphenylacetic acid [periplasm] => H+ [cytosol] + 3 Hydroxyphenylacetic acid [cytosol]. HPA permease, encoded by WP_047809171.1.
- H+ + Nicotinamide adenine dinucleotide - reduced + O2 + 3 Hydroxyphenylacetic acid => H2O + Nicotinamide adenine dinucleotide + 3-4-Dihydroxyphenylacetate in the cytosol. HPA monooxygenase (EC 1.14.14.9), no gene assigned.
- Phenylacetic acid [extracellular space] <=> Phenylacetic acid [periplasm]. Phenylacetic acid transport via outer membrane porin, encoded by WP_047810102.1.